Glycine cleavage in Niallia circulans FDAARGOS 783

Genome GCF_013267435.1 (Bacilli); 5 of 5 orthologous groups present.

- GcvP1, Glycine cleavage system protein P (pyridoxal-binding), N-terminal domain (COG0403; EC 1.4.4.2): FOC77_RS16870 (WP_047941170.1, 448 aa)
  N(6)-[(R)-lipoyl]-L-lysyl-[glycine-cleavage complex H protein] + glycine + H(+) = N(6)-[(R)-S(8)-aminomethyldihydrolipoyl]-L-lysyl-[glycine-cleavage complex H protein] + CO2
- GcvP2, Glycine cleavage system protein P (pyridoxal-binding), C-terminal domain (COG1003; EC 1.4.4.2): FOC77_RS16865 (WP_047941169.1, 485 aa)
  N(6)-[(R)-lipoyl]-L-lysyl-[glycine-cleavage complex H protein] + glycine + H(+) = N(6)-[(R)-S(8)-aminomethyldihydrolipoyl]-L-lysyl-[glycine-cleavage complex H protein] + CO2
- GcvT, Glycine cleavage system protein T (aminomethyltransferase) (COG0404; EC 2.1.2.10): FOC77_RS16875 (WP_061798497.1, 366 aa)
  N(6)-[(R)-S(8)-aminomethyldihydrolipoyl]-L-lysyl-[protein] + (6S)-5,6,7,8-tetrahydrofolate = N(6)-[(R)-dihydrolipoyl]-L-lysyl-[protein] + (6R)-5,10-methylene-5,6,7,8-tetrahydrofolate + NH4(+)
- GcvH, Glycine cleavage system protein H (lipoate-binding) (COG0509): FOC77_RS20100 (WP_047942277.1, 127 aa)
- Lpd, Dihydrolipoyl dehydrogenase (COG1249; EC 1.8.1.4): FOC77_RS09935 (WP_047942998.1, 469 aa), FOC77_RS12110 (WP_047940235.1, 466 aa), FOC77_RS16545 (WP_047941109.1, 474 aa)
  N(6)-[(R)-dihydrolipoyl]-L-lysyl-[protein] + NAD(+) = N(6)-[(R)-lipoyl]-L-lysyl-[protein] + NADH + H(+)
